FoF1-type ATP synthase in Aquisalimonas 2447

Genome GCF_012044895.1 (Gammaproteobacteria); 9 of 12 orthologous groups present.

- AtpA, FoF1-type ATP synthase, alpha subunit (COG0056; EC 7.1.2.2): KU884_RS18725 (WP_167784036.1, 513 aa)
- AtpD, FoF1-type ATP synthase, beta subunit (COG0055; EC 7.1.2.2): KU884_RS18715 (WP_167784034.1, 458 aa)
- AtpG, FoF1-type ATP synthase, gamma subunit (COG0224; EC 7.1.2.2): KU884_RS18720 (WP_167784035.1, 290 aa)
- AtpH, FoF1-type ATP synthase, delta subunit (COG0712; EC 7.1.2.2): KU884_RS18730 (WP_167784037.1, 179 aa)
- AtpC, FoF1-type ATP synthase, epsilon subunit (COG0355; EC 7.1.2.2): KU884_RS18710 (WP_167784033.1, 141 aa)
- AtpB, FoF1-type ATP synthase, membrane subunit a (COG0356; EC 7.1.2.2): KU884_RS18745 (WP_167784040.1, 273 aa)
- AtpF, FoF1-type ATP synthase, membrane subunit b or b' (COG0711; EC 7.1.2.2): KU884_RS18735 (WP_167784038.1, 156 aa)
- AtpE, FoF1-type ATP synthase, membrane subunit c/Archaeal/vacuolar-type H+-ATPase, subunit K (COG0636; EC 7.1.2.2): KU884_RS18740 (WP_167784039.1, 95 aa)
- AtpI, FoF1-type ATP synthase accessory protein AtpI (COG3312; EC 7.1.2.2): KU884_RS18750 (WP_167784041.1, 123 aa)
Not found in this genome: AtpZ (COG5336), Atp1 (COG5756), AtpR (COG5757)
